Pathway: Propanoate metabolism - Brevundimonas diminuta
KEGG pathway bdm00640
Organism: Brevundimonas diminuta (Prokaryotes > Bacteria > Alphaproteobacteria > Brevundimonas)
Projected from a reference pathway through KEGG orthologs, so not all of it need apply to this organism.
Class: Metabolism > Carbohydrate metabolism

Propanoyl-CoA metabolism, propanoyl-CoA => succinyl-CoA (module M00741, complete in this genome):
(1) Propanoyl-CoA => (S)-Methylmalonyl-CoA. ATP + Propanoyl-CoA + HCO3- <=> ADP + Orthophosphate + (S)-Methylmalonyl-CoA (R01859, EC 6.4.1.3). Catalysed by propionyl-CoA carboxylase alpha subunit: EQG53_15385; propionyl-CoA carboxylase beta subunit: EQG53_15390.
(2) (S)-Methylmalonyl-CoA <=> (R)-Methylmalonyl-CoA. (R)-Methylmalonyl-CoA <=> (S)-Methylmalonyl-CoA (R02765, EC 5.1.99.1). Catalysed by methylmalonyl-CoA/ethylmalonyl-CoA epimerase: mce (EQG53_15370).
(3) (R)-Methylmalonyl-CoA <=> Succinyl-CoA (R00833, EC 5.4.99.2). Catalysed by methylmalonyl-CoA mutase: EQG53_15375, EQG53_15380.

Further reactions:
  Propenoyl-CoA <=> 3-Hydroxypropionyl-CoA. 3-Hydroxypropionyl-CoA <=> Propenoyl-CoA + H2O (R03045, EC 4.2.1.17). Catalysed by 3-hydroxyacyl-CoA dehydrogenase / enoyl-CoA hydratase / 3-hydroxybutyryl-CoA epimerase: EQG53_02795.
  3-Oxopropanoate => Acetyl-CoA. 3-Oxopropanoate + CoA + NAD+ <=> Acetyl-CoA + CO2 + NADH + H+ (R00705, EC 1.2.1.18, 1.2.1.27). Catalysed by malonate-semialdehyde dehydrogenase (acetylating) / methylmalonate-semialdehyde dehydrogenase: EQG53_15400.
  3-Oxopropanoate => Acetyl-CoA. 3-Oxopropanoate + CoA + NADP+ <=> Acetyl-CoA + CO2 + NADPH + H+ (R00706, EC 1.2.1.18). Catalysed by malonate-semialdehyde dehydrogenase (acetylating) / methylmalonate-semialdehyde dehydrogenase: EQG53_15400.
  Propanoyl-CoA <=> Propionyladenylate. Propionyladenylate + CoA <=> AMP + Propanoyl-CoA (R00926, EC 6.2.1.1). Catalysed by acetyl-CoA synthetase: acs (EQG53_00115).
  Propionyladenylate <=> Propanoate. ATP + Propanoate <=> Diphosphate + Propionyladenylate (R01354, EC 6.2.1.1). Catalysed by acetyl-CoA synthetase: acs.
  Thiamin diphosphate + 2-Oxobutanoate => 2-(alpha-Hydroxypropyl)thiamine diphosphate. 2-Oxobutanoate + Thiamin diphosphate <=> 2-(alpha-Hydroxypropyl)thiamine diphosphate + CO2 (R10996, EC 1.2.4.4). Catalysed by 2-oxoisovalerate dehydrogenase E1 component subunit alpha: EQG53_01690; 2-oxoisovalerate dehydrogenase E1 component subunit beta: EQG53_01695.
  2-(alpha-Hydroxypropyl)thiamine diphosphate + Enzyme N6-(lipoyl)lysine <=> Enzyme N6-(S-propyldihydrolipoyl)lysine + Thiamin diphosphate (R10997, EC 1.2.4.4). Catalysed by 2-oxoisovalerate dehydrogenase E1 component subunit alpha: EQG53_01690; 2-oxoisovalerate dehydrogenase E1 component subunit beta: EQG53_01695.
  Enzyme N6-(S-propyldihydrolipoyl)lysine => Enzyme N6-(dihydrolipoyl)lysine + Propanoyl-CoA. Propanoyl-CoA + Enzyme N6-(dihydrolipoyl)lysine <=> CoA + Enzyme N6-(S-propyldihydrolipoyl)lysine (R10998, EC 2.3.1.168). Catalysed by 2-oxoisovalerate dehydrogenase E2 component (dihydrolipoyl transacylase): EQG53_01700.
  Enzyme N6-(dihydrolipoyl)lysine => Enzyme N6-(lipoyl)lysine. Enzyme N6-(dihydrolipoyl)lysine + NAD+ <=> Enzyme N6-(lipoyl)lysine + NADH + H+ (R07618, EC 1.8.1.4). Catalysed by dihydrolipoyl dehydrogenase: lpdA (EQG53_11735), lpdA (EQG53_01705), lpdA (EQG53_02115).
  Propanoate <=> Propanoyl phosphate. ATP + Propanoate <=> ADP + Propanoyl phosphate (R01353, EC 2.7.2.1). Catalysed by acetate kinase: EQG53_12055.
  3-Oxopropanoate <=> beta-Alanine. L-Alanine + 3-Oxopropanoate <=> Pyruvate + beta-Alanine (R00907, EC 2.6.1.18). Catalysed by beta-alanine--pyruvate transaminase: EQG53_15540.
  Acetyl-CoA => Malonyl-CoA. ATP + Acetyl-CoA + HCO3- <=> ADP + Orthophosphate + Malonyl-CoA (R00742, EC 6.4.1.2). Catalysed by acetyl-CoA carboxylase, biotin carboxylase subunit: accC (EQG53_14400); acetyl-CoA carboxylase carboxyl transferase subunit alpha: EQG53_13720; acetyl-CoA carboxylase carboxyl transferase subunit beta: EQG53_03045; acetyl-CoA carboxylase biotin carboxyl carrier protein: accB (EQG53_14395).
  (S)-Methylmalonate semialdehyde => Propanoyl-CoA. (S)-Methylmalonate semialdehyde + CoA + NAD+ <=> Propanoyl-CoA + CO2 + NADH + H+ (R00935, EC 1.2.1.27). Catalysed by malonate-semialdehyde dehydrogenase (acetylating) / methylmalonate-semialdehyde dehydrogenase: EQG53_15400.
  Succinate <=> Succinyl-CoA. ATP + Succinate + CoA <=> ADP + Orthophosphate + Succinyl-CoA (R00405, EC 6.2.1.5). Catalysed by succinyl-CoA synthetase alpha subunit: sucD (EQG53_03405); succinyl-CoA synthetase beta subunit: EQG53_03410.

Compounds on the reference map, across all species:
Acetyl-CoA; Succinate; Thiamin diphosphate; Malonyl-CoA; Succinyl-CoA; beta-Alanine; Propanoyl-CoA; 2-Oxobutanoate; Glycerone phosphate; Propanoate; (S)-Lactate; 3-Oxopropanoate; (S)-Lactaldehyde; Propanal; Acrylic acid; Methylglyoxal; Propane-1,2-diol; (S)-Methylmalonyl-CoA; Propynoate; Lactoyl-CoA; Propenoyl-CoA; 3-Hydroxypropanoate; (R)-Methylmalonyl-CoA; Methylmalonate; 2-Methylcitrate; beta-Alanyl-CoA; Propanoyl phosphate; (Z)-But-2-ene-1,2,3-tricarboxylate; (2S,3R)-3-Hydroxybutane-1,2,3-tricarboxylate; Hydroxyacetone; 3-Hydroxypropionyl-CoA; Propane-1-ol; Propionyladenylate; 2-Hydroxybutanoic acid; 3-Oxopropionyl-CoA; (S)-Methylmalonate semialdehyde; Enzyme N6-(lipoyl)lysine; Enzyme N6-(dihydrolipoyl)lysine; 2-(alpha-Hydroxypropyl)thiamine diphosphate; Enzyme N6-(S-propyldihydrolipoyl)lysine; 2-Methyl-trans-aconitate

Modules complete in this genome:
  Propanoyl-CoA metabolism, propanoyl-CoA => succinyl-CoA (M00741)

Related pathways:
  Glycolysis / Gluconeogenesis; Citrate cycle (TCA cycle); Glycine, serine and threonine metabolism; Cysteine and methionine metabolism; Valine, leucine and isoleucine degradation; beta-Alanine metabolism; Pyruvate metabolism; C5-Branched dibasic acid metabolism; Pantothenate and CoA biosynthesis
